Tetrahydrofolate interconversion in Cryobacterium gelidum

Class: One-carbon metabolism. Proteins placed by automatic annotation (unreviewed entries).

Member: glycine hydroxymethyltransferase (EC 2.1.2.1). Genes: glyA (E3T50_10945, A0A4R9AV09)
  (6R)-5,10-methylene-5,6,7,8-tetrahydrofolate + glycine + H2O = (6S)-5,6,7,8-tetrahydrofolate + L-serine [RHEA:15481]
Member: methylenetetrahydrofolate reductase (NADH) (EC 1.5.1.54); methylenetetrahydrofolate reductase [NAD(P)H] (EC 1.5.1.20). Genes: E3T50_11365 (A0A4R9ATX9)
  (6S)-5-methyl-5,6,7,8-tetrahydrofolate + NAD(+) = (6R)-5,10-methylene-5,6,7,8-tetrahydrofolate + NADH + H(+) [RHEA:19821]
Member: methenyltetrahydrofolate cyclohydrolase (EC 3.5.4.9); methylenetetrahydrofolate dehydrogenase (NADP(+)) (EC 1.5.1.5). Genes: folD (E3T50_10950, A0A4R9AUM6)
  (6R)-5,10-methenyltetrahydrofolate + H2O = (6R)-10-formyltetrahydrofolate + H(+) [RHEA:23700]
  (6R)-5,10-methylene-5,6,7,8-tetrahydrofolate + NADP(+) = (6R)-5,10-methenyltetrahydrofolate + NADPH [RHEA:22812]
